Myo-inositol biosynthesis in Geotrypetes seraphini

Class: Polyol metabolism. Proteins placed by automatic annotation (unreviewed entries).

Sub-pathway: myo-inositol from D-glucose 6-phosphate
Step 1 of 2: inositol-3-phosphate synthase (EC 5.5.1.4). Genes: ISYNA1 (A0A6P8S6V9)
  D-glucose 6-phosphate = 1D-myo-inositol 3-phosphate [RHEA:10716]
Step 2 of 2: inositol-phosphate phosphatase (EC 3.1.3.25). Genes: IMPA2 (A0A6P8Q4F1)
  a myo-inositol phosphate + H2O = myo-inositol + phosphate [RHEA:24056]
Step 2 of 2: inositol-phosphate phosphatase (EC 3.1.3.25); D-galactose 1-phosphate phosphatase (EC 3.1.3.94). Genes: IMPA1 (A0A6P8PS50)
  a myo-inositol phosphate + H2O = myo-inositol + phosphate [RHEA:24056]
  alpha-D-galactose 1-phosphate + H2O = D-galactose + phosphate [RHEA:29315]
  1D-myo-inositol 4-phosphate + H2O = myo-inositol + phosphate [RHEA:30735]
  1D-myo-inositol 6-phosphate + H2O = myo-inositol + phosphate [RHEA:44160]
  1D-myo-inositol 2-phosphate + H2O = myo-inositol + phosphate [RHEA:44152]
  alpha-D-glucose 1-phosphate + H2O = D-glucose + phosphate [RHEA:19933]
  1D-myo-inositol 5-phosphate + H2O = myo-inositol + phosphate [RHEA:44156]
  1D-myo-inositol 3-phosphate + H2O = myo-inositol + phosphate [RHEA:30739]
  glycerol 2-phosphate + H2O = glycerol + phosphate [RHEA:13105]
  adenosine 2'-phosphate + H2O = adenosine + phosphate [RHEA:37343]
  1D-myo-inositol 1-phosphate + H2O = myo-inositol + phosphate [RHEA:27670]
  scyllo-inositol 1-phosphate + H2O = scyllo-inositol + phosphate [RHEA:82131]
  D-glucose 6-phosphate + H2O = D-glucose + phosphate [RHEA:16689]
  beta-D-fructose 1-phosphate + H2O = D-fructose + phosphate [RHEA:35603]
Step 2 of 2: inositol-phosphate phosphatase (EC 3.1.3.25); D-galactose 1-phosphate phosphatase (EC 3.1.3.94). Genes: IMPA1 (A0A6P8QU30)
  a myo-inositol phosphate + H2O = myo-inositol + phosphate [RHEA:24056]
  adenosine 2'-phosphate + H2O = adenosine + phosphate [RHEA:37343]
  1D-myo-inositol 6-phosphate + H2O = myo-inositol + phosphate [RHEA:44160]
  alpha-D-glucose 1-phosphate + H2O = D-glucose + phosphate [RHEA:19933]
  glycerol 2-phosphate + H2O = glycerol + phosphate [RHEA:13105]
  1D-myo-inositol 2-phosphate + H2O = myo-inositol + phosphate [RHEA:44152]
  1D-myo-inositol 1-phosphate + H2O = myo-inositol + phosphate [RHEA:27670]
  alpha-D-galactose 1-phosphate + H2O = D-galactose + phosphate [RHEA:29315]
  1D-myo-inositol 5-phosphate + H2O = myo-inositol + phosphate [RHEA:44156]
  1D-myo-inositol 4-phosphate + H2O = myo-inositol + phosphate [RHEA:30735]
  1D-myo-inositol 3-phosphate + H2O = myo-inositol + phosphate [RHEA:30739]
  beta-D-fructose 1-phosphate + H2O = D-fructose + phosphate [RHEA:35603]
  D-glucose 6-phosphate + H2O = D-glucose + phosphate [RHEA:16689]
  scyllo-inositol 1-phosphate + H2O = scyllo-inositol + phosphate [RHEA:82131]
